Pathway: Methane metabolism - Rothia aeria
KEGG pathway raj00680
Organism: Rothia aeria (Prokaryotes > Bacteria > Actinomycetota > Rothia)
Projected from a reference pathway through KEGG orthologs, so not all of it need apply to this organism.
Class: Metabolism > Energy metabolism

Methane is metabolized principally by methanotrophs and methanogens in the global carbon cycle. Methanotrophs consume methane as the only source of carbon, while methanogens produce methane as a metabolic byproduct. Methylotrophs, which are microorganisms that can obtain energy for growth by oxidizing one-carbon compounds, such as methanol and methane, are situated between methanotrophs and methanogens. Methanogens can obtain energy for growth by converting a limited number of substrates to methane under anaerobic conditions. Three types of methanogenic pathways are known: CO2 to methane, methanol to methane, and acetate to methane. Methanogens use 2-mercaptoethanesulfonate (CoM; coenzyme M) as the terminal methyl carrier in methanogenesis and have four enzymes for CoM biosynthesis. Coenzyme B-Coenzyme M heterodisulfide reductase (Hdr), requiring for the final reaction steps of methanogenic pathway, is divided into two types: cytoplasmic HdrABC in most methanogens and membrane-bound HdrED in Methanosarcina species. In methanotrophs and methyltrophs methane is oxidized to form formaldehyde, which is at the diverging point for further oxidation to CO2 for energy source and assimilation for biosynthesis. There are three pathways that convert formaldehyde to C2 or C3 compounds: serine pathway, ribulose monophosphate pathway, and xylulose monophosphate pathway. The first two pathways are found in prokaryotes and the third is found in yeast. As a special case of methylotrophs, various amines can be used as carbon sources in trimethylamine metabolism.

## Formaldehyde assimilation, ribulose monophosphate pathway (module M00345, partly present)
(1) D-Ribulose 5-phosphate + Formaldehyde => D-arabino-Hex-3-ulose 6-phosphate. Reaction R05338. No gene is listed for this step.
(2) D-arabino-Hex-3-ulose 6-phosphate => D-Fructose 6-phosphate. Reaction R05339. No gene is listed for this step.
(3) D-Fructose 6-phosphate => D-Fructose 1,6-bisphosphate. ATP + D-Fructose 6-phosphate <=> ADP + D-Fructose 1,6-bisphosphate (R00756, EC 2.7.1.11). Catalysed by ATP-dependent phosphofructokinase / diphosphate-dependent phosphofructokinase: RA11412_2627.
(4) D-Fructose 1,6-bisphosphate <=> D-Glyceraldehyde 3-phosphate. D-Fructose 1,6-bisphosphate <=> Glycerone phosphate + D-Glyceraldehyde 3-phosphate (R01068, EC 4.1.2.13). Catalysed by fructose-bisphosphate aldolase, class II: RA11412_0634.

## Further reactions
* Glycine => L-Serine. 5,10-Methylenetetrahydrofolate + Glycine + H2O <=> Tetrahydrofolate + L-Serine (R00945, EC 2.1.2.1). Catalysed by glycine hydroxymethyltransferase: RA11412_1014.
* 2-Phospho-D-glycerate <=> Phosphoenolpyruvate. 2-Phospho-D-glycerate <=> Phosphoenolpyruvate + H2O (R00658, EC 4.2.1.11). Catalysed by enolase 1/2/3: RA11412_1035.
* Acetate <=> Acetyl phosphate. ATP + Acetate <=> ADP + Acetyl phosphate (R00315, EC 2.7.2.1). Catalysed by acetate kinase: RA11412_0584.
* Acetyl phosphate <=> Acetyl-CoA. Acetyl-CoA + Orthophosphate <=> CoA + Acetyl phosphate (R00230, EC 2.3.1.8). Catalysed by phosphate acetyltransferase: RA11412_0669.
* Acetate <=> Acetyl-CoA. ATP + Acetate + CoA <=> AMP + Diphosphate + Acetyl-CoA (R00235, EC 6.2.1.1). Catalysed by acetyl-CoA synthetase: RA11412_0775.
* D-Fructose 1,6-bisphosphate => D-Fructose 6-phosphate. D-Fructose 1,6-bisphosphate + H2O <=> D-Fructose 6-phosphate + Orthophosphate (R00762, EC 3.1.3.11). Catalysed by fructose-1,6-bisphosphatase II: RA11412_1067.
* L-Serine => 5,10-Methylenetetrahydromethanopterin. L-Serine + 5,6,7,8-Tetrahydromethanopterin <=> 5,10-Methylenetetrahydromethanopterin + Glycine + H2O (R09099, EC 2.1.2.1). Catalysed by glycine hydroxymethyltransferase: RA11412_1014.
* 2-Phospho-D-glycerate <=> 3-Phospho-D-glycerate (R01518, EC 5.4.2.11). Catalysed by 2,3-bisphosphoglycerate-dependent phosphoglycerate mutase: RA11412_0014.
